Paraburkholderia_fungorum_MAG_02__testmultiplegenomes_RAST_fbamodel_SEED_model (TheMEMOLab/SalmonMicrobialGenomeAtlas_SMGA): Inositol phosphate metabolism
Organism: Paraburkholderia fungorum
5 reactions and 5 genes.
The model file names no subsystems; reactions are grouped by the subsystem or pathway that their identifiers have in BiGG, VMH, KEGG or MetaCyc, so a group may be only a fragment of its pathway.

1. 1D myo Inositol 1 phosphate phosphohydrolase, EC 3.1.3.25
   H2O + Inositol 1-phosphate -> Phosphate + L-Inositol  (cytosol_0)
   Genes: Paraburkholderia_fungorum_MAG_02__testmultiplegenomes.RAST.CDS.1504 or Paraburkholderia_fungorum_MAG_02__testmultiplegenomes.RAST.CDS.596

2. ATP:5-dehydro-2-deoxy-D-gluconate 6-phosphotransferase, EC 2.7.1.92
   ATP + 5-Dehydro-2-deoxy-D-gluconate -> ADP + H+ + DKHP  (cytosol_0)
   Genes: Paraburkholderia_fungorum_MAG_02__testmultiplegenomes.RAST.CDS.3035

3. 5 Deoxy glucuranate isomerase, EC 5.3.1.-
   5-Deoxy glucuronic acid <-> DKH  (cytosol_0)
   Genes: Paraburkholderia_fungorum_MAG_02__testmultiplegenomes.RAST.CDS.3038

4. 1D myo Inositol 4 phosphate phosphohydrolase, EC 3.1.3.25
   H2O + Inositol 4-phosphate -> Phosphate + L-Inositol  (cytosol_0)
   Genes: Paraburkholderia_fungorum_MAG_02__testmultiplegenomes.RAST.CDS.596 or Paraburkholderia_fungorum_MAG_02__testmultiplegenomes.RAST.CDS.1504

5. 2,4,6/3,5-Pentahydroxycyclohexanone hydro-lyase, EC 4.2.1.44
   2-Inosose -> H2O + DKDI  (cytosol_0)
   Genes: Paraburkholderia_fungorum_MAG_02__testmultiplegenomes.RAST.CDS.3037

Genes: Paraburkholderia_fungorum_MAG_02__testmultiplegenomes.RAST.CDS.1504, Paraburkholderia_fungorum_MAG_02__testmultiplegenomes.RAST.CDS.596, Paraburkholderia_fungorum_MAG_02__testmultiplegenomes.RAST.CDS.3035, Paraburkholderia_fungorum_MAG_02__testmultiplegenomes.RAST.CDS.3038, Paraburkholderia_fungorum_MAG_02__testmultiplegenomes.RAST.CDS.3037